One subsystem of AGORA2 Selenomonas bovis 8 14 1, a genome-scale metabolic model of Selenomonas bovis 8 14 1, version 2.01: 11 reactions and 11 genes.

reaction | equation | compartment | EC | gene rule | PMID
aspartate kinase, irreversible | L-aspartate + ATP => 4-Phospho-L-aspartate + ADP | cytosol | - | T485_RS0103460 | -
aspartate-semialdehyde dehydrogenase | L-Aspartate 4-semialdehyde + NADP+ + phosphate <=> 4-Phospho-L-aspartate + H+ + NADPH | cytosol | 1.2.1.11 | T485_RS0101655 | -
glycine-cleavage complex | Dihydrolipolprotein + NAD+ => H+ + Lipoylprotein + NADH | cytosol | 1.8.1.4 | T485_RS0111420 | -
Glycine Hydroxymethyltransferase, Reversible | L-serine + 5,6,7,8-Tetrahydrofolate <=> Glycine + H2O + 5,10-Methylenetetrahydrofolate | cytosol | 2.1.2.1 | T485_RS0111620 | -
homoserine dehydrogenase (NADH) | L-homoserine + NAD+ <=> L-Aspartate 4-semialdehyde + H+ + NADH | cytosol | 1.1.1.3 | T485_RS0104550 | -
homoserine dehydrogenase (NADPH) | L-homoserine + NADP+ <=> L-Aspartate 4-semialdehyde + H+ + NADPH | cytosol | 1.1.1.3 | T485_RS0104550 | -
homoserine kinase | ATP + L-homoserine => ADP + H+ + O-phosphonato-L-homoserine(2-) | cytosol | 2.7.1.39 | T485_RS0104545 | -
Threonine Synthase | H2O + O-phosphonato-L-homoserine(2-) => phosphate + L-threonine | cytosol | 4.2.3.1 | T485_RS0111940 or T485_RS0104220 | -
L-Threonine Deaminase | L-threonine => 2-Oxobutanoate + Ammonium | cytosol | 4.3.1.19 | T485_RS0111335 | -
3-Phospho-D-glycerateNAD+ 2-oxidoreductase | 3-Phospho-D-glycerate + NAD+ <=> 3-phosphonatooxypyruvate(3-) + H+ + NADH | cytosol | 1.1.1.95 | T485_RS0102695 | -
Phosphoserine Transaminase | 3-phosphonatooxypyruvate(3-) + L-glutamate => 2-Oxoglutarate + O-Phospho-L-serine | cytosol | 2.6.1.52 | T485_RS0102690 | -

Subsystem: Glycine, serine, alanine, and threonine metabolism